Pyridoxine 5'-phosphate biosynthesis in Marinobacter panjinensis

Class: Cofactor biosynthesis. Proteins placed by automatic annotation (unreviewed entries).

Sub-pathway: pyridoxine 5'-phosphate from D-erythrose 4-phosphate
Step 2 of 5: 4-phosphoerythronate dehydrogenase (EC 1.1.1.290). Genes: pdxB (FDP08_04275, A0A4U6R1R1)
  4-phospho-D-erythronate + NAD(+) = (R)-3-hydroxy-2-oxo-4-phosphooxybutanoate + NADH + H(+) [RHEA:18829]
Step 3 of 5: phosphoserine transaminase (EC 2.6.1.52). Genes: serC (FDP08_00600, A0A4U6QZV3)
  O-phospho-L-serine + 2-oxoglutarate = 3-phosphooxypyruvate + L-glutamate [RHEA:14329]
  4-(phosphooxy)-L-threonine + 2-oxoglutarate = (R)-3-hydroxy-2-oxo-4-phosphooxybutanoate + L-glutamate [RHEA:16573]
Step 4 of 5: 4-hydroxythreonine-4-phosphate dehydrogenase (EC 1.1.1.262). Genes: pdxA (FDP08_10605, A0A4U6R4R0)
  4-(phosphooxy)-L-threonine + NAD(+) = 3-amino-2-oxopropyl phosphate + CO2 + NADH [RHEA:32275]
Step 5 of 5: pyridoxine 5'-phosphate synthase (EC 2.6.99.2). Genes: pdxJ (FDP08_17370, A0A4U6QT70)
  3-amino-2-oxopropyl phosphate + 1-deoxy-D-xylulose 5-phosphate = pyridoxine 5'-phosphate + phosphate + 2 H2O + H(+) [RHEA:15265]
